L-leucine biosynthesis in Vreelandella azerica

Class: Amino-acid biosynthesis. Proteins placed by automatic annotation (unreviewed entries).

Sub-pathway: L-leucine from 3-methyl-2-oxobutanoate
Step 2 of 4: 3-isopropylmalate dehydratase (EC 4.2.1.33). Genes: leuC (HLB35_11200, A0A7Y3TY12), leuD (HLB35_11195, A0A7Y3U0S1)
  (2R,3S)-3-isopropylmalate = (2S)-2-isopropylmalate [RHEA:32287]
Step 3 of 4: 3-isopropylmalate dehydrogenase (EC 1.1.1.85). Genes: leuB (HLB35_11190, A0A7Y3TY90)
  (2R,3S)-3-isopropylmalate + NAD(+) = 4-methyl-2-oxopentanoate + CO2 + NADH [RHEA:32271]
Step 4 of 4: branched-chain-amino-acid transaminase (EC 2.6.1.42). Genes: HLB35_09500 (A0A7Y3XB75)
  L-isoleucine + 2-oxoglutarate = (S)-3-methyl-2-oxopentanoate + L-glutamate [RHEA:24801]
  L-leucine + 2-oxoglutarate = 4-methyl-2-oxopentanoate + L-glutamate [RHEA:18321]
  L-valine + 2-oxoglutarate = 3-methyl-2-oxobutanoate + L-glutamate [RHEA:24813]
